Organism: Campylobacter hyointestinalis subsp. hyointestinalis. Proteins placed by automatic annotation (unreviewed entries).

Other members. Genes: ERS686654_01486 (A0A0S4SFC3)

Pathway: protein glycosylation (protein modification) in Campylobacter hyointestinalis subsp. hyointestinalis.
